Triacylglycerol biosynthesis in Sulfidibacter corallicola

Class: Glycerolipid metabolism. Proteins placed by automatic annotation (unreviewed entries).

Member: diacylglycerol O-acyltransferase (EC 2.3.1.20). Genes: J3U87_04200 (A0A8A4TQ14)
  an acyl-CoA + a 1,2-diacyl-sn-glycerol = a triacyl-sn-glycerol + CoA [RHEA:10868]
